EMBL GEMs Thermoflavimicrobium dichotomicum DSM 44778: Anaplerotic Reactions
Organism: Thermoflavimicrobium dichotomicum DSM 44778
6 reactions and 7 genes.
The model file names no subsystems; reactions are grouped by the subsystem or pathway that their identifiers have in BiGG, VMH, KEGG or MetaCyc, so a group may be only a fragment of its pathway.

- Isocitrate → Glyoxylate + Succinate in the cytosol. Isocitrate lyase (EC 4.1.3.1), encoded by WP_093228225.1.
- Acetyl-CoA + Glyoxylate + H2O → CoA + H+ + L-Malate in the cytosol. Malate synthase (EC 2.3.3.9), encoded by WP_093228227.1.
- L-Malate + NAD+ → CO2 + NADH + Pyruvate in the cytosol. Malic enzyme (NAD) (EC 1.1.1.39), encoded by WP_093227298.1 or WP_093227918.1.
- L-Malate + NADP+ → CO2 + NADPH + Pyruvate in the cytosol. Malic enzyme (NADP) (EC 1.1.1.40), encoded by WP_093227298.1 or WP_093227918.1.
- H2O + Diphosphate → H+ + 2 Phosphate in the cytosol. Inorganic diphosphatase (EC 3.6.1.1), encoded by WP_093227934.1 or WP_093230764.1.
- ATP + Oxaloacetate → ADP + CO2 + Phosphoenolpyruvate in the cytosol. Phosphoenolpyruvate carboxykinase (EC 4.1.1.49), encoded by WP_093230428.1.

Genes: WP_093228225.1, WP_093228227.1, WP_093227298.1, WP_093227918.1, WP_093227934.1, WP_093230764.1, WP_093230428.1